TRNA-queuosine biosynthesis in Chlorobaculum limnaeum

Class: tRNA modification. Proteins placed by automatic annotation (unreviewed entries).

Member: preQ1 synthase (EC 1.7.1.13). Genes: queF (BIU88_02500, A0A1D8CW59)
  7-aminomethyl-7-carbaguanine + 2 NADP(+) = 7-cyano-7-carbaguanine + 2 NADPH + 3 H(+) [RHEA:13409]
Member: tRNA-guanosine(34) preQ1 transglycosylase (EC 2.4.2.29). Genes: tgt (BIU88_03785, A0A1D8CYZ1)
  7-aminomethyl-7-carbaguanine + guanosine(34) in tRNA = 7-aminomethyl-7-carbaguanosine(34) in tRNA + guanine [RHEA:24104]
Member: S-adenosylmethionine:tRNA ribosyltransferase-isomerase (EC 2.4.99.17). Genes: queA (BIU88_08495, A0A1D8D206), queA (BIU88_04240, A0A1D8D745)
  7-aminomethyl-7-carbaguanosine(34) in tRNA + S-adenosyl-L-methionine = epoxyqueuosine(34) in tRNA + adenine + L-methionine + 2 H(+) [RHEA:32155]
